Terpenoid backbone biosynthesis in Thermococcus nautili
Subsystem of KBase model GCF_000585495.1, a genome-scale metabolic model of Thermococcus nautili. It holds 10 reactions and 3 genes.
The model file names no subsystems; reactions are grouped by the subsystem or pathway that their identifiers have in BiGG, VMH, KEGG or MetaCyc, so a group may be only a fragment of its pathway.

1. (R)-Mevalonate:NADP+ oxidoreductase (CoA acylating), EC 1.1.1.34
   2 NADPH + 2 H+ + HMG-CoA => 2 NADP + CoA + Mevalonic acid  (cytosol)

2. ATP:(R)-mevalonate 5-phosphotransferase, EC 2.7.1.36
   ATP + Mevalonic acid <=> ADP + H+ + 5-phosphomevalonate  (cytosol)
   Genes: BD01_RS10740

3. ATP:(R)-5-phosphomevalonate phosphotransferase, EC 2.7.4.2
   ATP + H+ + 5-phosphomevalonate => ADP + 5-diphosphomevalonate  (cytosol)

4. ATP:(R)-5-diphosphomevalonate carboxy-lyase (adding ATP; isopentenyl-diphosphate-forming), EC 4.1.1.33
   ATP + 5-diphosphomevalonate => ADP + Phosphate + CO2 + Isopentenyldiphosphate  (cytosol)

5. trans,trans-Farnesyl-diphosphate:isopentenyl-diphosphate farnesyltranstransferase, EC 2.5.1.29
   Isopentenyldiphosphate + Farnesyldiphosphate => PPi + H+ + Geranylgeranyl diphosphate  (cytosol)
   Genes: BD01_RS10770

6. Isopentenyl-diphosphate delta3-delta2-isomerase, EC 5.3.3.2
   Isopentenyldiphosphate <=> DMAPP  (cytosol)
   Genes: fni [BD01_RS10755]

7. Dimethylallyl-diphosphate:isopentenyl-diphosphate, EC 2.5.1.1
   Isopentenyldiphosphate + DMAPP => PPi + H+ + Geranyldiphosphate  (cytosol)
   Genes: BD01_RS10770

8. Geranyl-diphosphate:isopentenyl-diphosphate geranyltrans-transferase, EC 2.5.1.10
   Isopentenyldiphosphate + Geranyldiphosphate => PPi + H+ + Farnesyldiphosphate  (cytosol)
   Genes: BD01_RS10770

9. (2E,6E)-farnesyl-diphosphate:isopentenyl-diphosphate farnesyltranstransferase (adding 3 isopentenyl units), EC 2.5.1.83
   3 Isopentenyldiphosphate + Farnesyldiphosphate => 3 PPi + 3 H+ + all-trans-Hexaprenyl diphosphate  (cytosol)

10. Undecaprenyl diphosphate synthase, EC 2.5.1.31
   8 Isopentenyldiphosphate + Farnesyldiphosphate => 8 PPi + 8 H+ + Bactoprenyl diphosphate  (cytosol)